Glycine and Serine Metabolism in Leuconostoc fallax KCTC 3537
Subsystem of EMBL GEMs Leuconostoc fallax KCTC 3537, a genome-scale metabolic model of Leuconostoc fallax KCTC 3537. It holds 4 reactions and 3 genes.
The model file names no subsystems; reactions are grouped by the subsystem or pathway that their identifiers have in BiGG, VMH, KEGG or MetaCyc, so a group may be only a fragment of its pathway.

1. Alanine glyoxylate aminotransferase  irreversible (AGTi), EC 2.6.1.44
   L-Alanine + Glyoxylate <-> Glycine + Pyruvate  (cytosol)

2. Phosphoglycerate dehydrogenase (PGCD), EC 1.1.1.95
   3-Phospho-D-glycerate + NAD+ -> 3-Phosphohydroxypyruvate + H+ + NADH  (cytosol)
   Genes: WP_010007345.1 or WP_010008078.1

3. Phosphoserine transaminase (PSERT), EC 2.6.1.52
   3-Phosphohydroxypyruvate + L-Glutamate -> 2-Oxoglutarate + O-Phospho-L-serine  (cytosol)

4. Phosphoserine phosphatase (L-serine) (PSP_L), EC 3.1.3.3
   H2O + O-Phospho-L-serine -> Phosphate + L-Serine  (cytosol)
   Genes: WP_010007086.1

Genes: WP_010007345.1, WP_010008078.1, WP_010007086.1